Aminoacyl-tRNA synthetases in Aliiglaciecola LCG003

Genome GCF_030316135.1 (Gammaproteobacteria); 21 of 26 orthologous groups present.

- AlaS, Alanyl-tRNA synthetase (COG0013; EC 6.1.1.7): QR722_RS13675 (WP_286283451.1, 865 aa)
- AsnS, Aspartyl/asparaginyl-tRNA synthetase (COG0017; EC 6.1.1.22): QR722_RS11950 (WP_286283081.1, 465 aa)
- ArgS, Arginyl-tRNA synthetase (COG0018; EC 6.1.1.19): QR722_RS13370 (WP_286283378.1, 578 aa)
- AspS, Aspartyl-tRNA synthetase (COG0173; EC 6.1.1.12): QR722_RS12275 (WP_286283144.1, 588 aa)
- CysS, Cysteinyl-tRNA synthetase (COG0215; EC 6.1.1.16): QR722_RS06280 (WP_286286302.1, 458 aa)
- GatA, Asp-tRNAAsn/Glu-tRNAGln amidotransferase A subunit or related amidase (COG0154; EC 6.3.5.7): QR722_RS09435 (WP_286282561.1, 393 aa)
- GlyS, Glycyl-tRNA synthetase beta subunit (COG0751; EC 6.1.1.14): QR722_RS00030 (WP_286284688.1, 690 aa)
- GlyQ, Glycyl-tRNA synthetase alpha subunit (COG0752; EC 6.1.1.14): QR722_RS00035 (WP_286284690.1, 310 aa)
- HisS, Histidyl-tRNA synthetase (COG0124; EC 6.1.1.21): QR722_RS05595 (WP_286286062.1, 425 aa)
- IleS, Isoleucyl-tRNA synthetase (COG0060; EC 6.1.1.5): QR722_RS14220 (WP_286283569.1, 943 aa)
- LeuS, Leucyl-tRNA synthetase (COG0495; EC 6.1.1.4): QR722_RS10615 (WP_286282814.1, 867 aa)
- LysU, Lysyl-tRNA synthetase (class II) (COG1190; EC 6.1.1.6): QR722_RS13355 (WP_286283375.1, 514 aa)
- MetG, Methionyl-tRNA synthetase (COG0143; EC 6.1.1.10): QR722_RS06310 (WP_286286315.1, 675 aa)
- PheS, Phenylalanyl-tRNA synthetase alpha subunit (COG0016; EC 6.1.1.20): QR722_RS11295 (WP_286282959.1, 326 aa)
- PheT, Phenylalanyl-tRNA synthetase beta subunit (COG0072; EC 6.1.1.20): QR722_RS11290 (WP_286282958.1, 795 aa)
- ProS, Prolyl-tRNA synthetase (COG0442; EC 6.1.1.15): QR722_RS14385 (WP_286283603.1, 571 aa)
- SerS, Seryl-tRNA synthetase (COG0172; EC 6.1.1.11): QR722_RS09130 (WP_286287376.1, 432 aa)
- TrpS, Tryptophanyl-tRNA synthetase (COG0180; EC 6.1.1.2): QR722_RS02900 (WP_286285252.1, 334 aa)
- TyrS, Tyrosyl-tRNA synthetase (COG0162; EC 6.1.1.1): QR722_RS16375 (WP_286284014.1, 399 aa)
- ThrS, Threonyl-tRNA synthetase (COG0441; EC 6.1.1.3): QR722_RS11405 (WP_286282981.1, 638 aa)
- ValS, Valyl-tRNA synthetase (COG0525; EC 6.1.1.9): QR722_RS03300 (WP_286285327.1, 921 aa)
Not found in this genome: GatB (COG0064), GatC (COG0721), GRS1 (COG0423), LysS (COG1384), SepRS (COG2024)
